Lelliottia_amnigena_S47_bc47__testmultiplegenomes_RAST_fbamodel_SEED_model (TheMEMOLab/SalmonMicrobialGenomeAtlas_SMGA): Exchange and demand reactions
Organism: Lelliottia amnigena
159 reactions.

Boundary reactions, extracellular_0, both ways: H+; Adenosine; Fumarate; Nitrite; Ornithine; Galactose; Succinate; L-methionine R-oxide; Pb; Xylose; Glycine; Deoxyuridine; PPi; Putrescine; Salicin; L-Threonine; L-Proline; Na+; Cd2+; Cbl; Inosine; Pyruvate; GLUM; D-Fructose; Glycerol-3-phosphate; L-Glutamate; Ubiquinone-8; Ubiquinol-8; Urea; Cytidine; Ca2+; Cu2+; L-Leucine; Thymidine; L-Arabinose; D-Mannitol; Cys-Gly; GLCN; NH3; L-Arginine; Ni2+; hexanesulfonate; Maltose; K+; Nicotinamide ribonucleotide; Glycerol; Phosphate; D-glucose-6-phosphate; L-Methionine; Deoxyadenosine; Zn2+; fe3; Uridine; Palmitate; L-Histidine; Deoxycytidine; Sucrose; ethanesulfonate; Dulcose; 2-keto-3-deoxygluconate; D-Serine; Spermidine; L-Serine; PAN; Acetate; Ferrichrome; D-Methionine; L-Aspartate; N-Acetyl-D-glucosamine; L-Alanine; Gly-Cys; L-Lysine; Ursin; Deoxyguanosine; Glucuronate; XAN; L-Asparagine; Phenylpropanoate; Deoxyinosine; Amylotriose; Sorbitol; D-Galacturonate; D-Alanine; D-Galactonate; Mg; D-Mannose; Fe2+; L-Lactate; Isethionate; butanesulfonate; BET; L-Tryptophan; Formate; Sulfate; Co2+; Myristic acid; D-Glucarate; Phosphonate; Mn2+; Guanosine; L-Methionine S-oxide; Cl-; Hg2+; D-Malate; D-Glucose; Citrate; Nitrate; TRHL; D-Ribose; HYXN; Sulfoacetate; H2S2O3; Maltohexaose; L-Tyrosine; L-Isoleucine; O2; Vitamin B12; methanesulfonate; Uracil; L-Glutamine; L-Valine; ocdca; Methanol; Thymine; LACT; L-Rhamnose; Thiamin; L-Phenylalanine; L-Malate; L-Fucose 1-phosphate; CELB; D-mannose-6-phosphate; Shikimate; Adenine; L-Cystine; GSH; Calomide; Ala-Ala; Chitobiose; N-Acetylmuramate; Arsenite; 4-Hydroxybenzoate; Enterobactin; Fe-enterochlin; CO2; Methane; H2; H2O; Pyridoxal; Folate.

Boundary reactions, extracellular_0, both ways: Riboflavin; BIOT; L-Cysteine; S-Adenosyl-L-methionine; Niacin; Heme.

Boundary reactions, cytosol_0, both ways: 4-5-dihydroxy-2-3-pentanedione; S-Adenosyl-4-methylthio-2-oxobutanoate; Biomass.